Organism: Vibrio chagasii. Proteins placed by automatic annotation (unreviewed entries).

Member: glycerol-3-phosphate dehydrogenase [NAD(P)(+)] (EC 1.1.1.94); glycerol-3-phosphate dehydrogenase (NAD(+)) (EC 1.1.1.8). Genes: gpsA (BTO10_20880, A0A2S7V7J4)
  sn-glycerol 3-phosphate + NAD(+) = dihydroxyacetone phosphate + NADH + H(+) [RHEA:11092]
  sn-glycerol 3-phosphate + NADP(+) = dihydroxyacetone phosphate + NADPH + H(+) [RHEA:11096]

Pathway: glycerophospholipid metabolism (membrane lipid metabolism) in Vibrio chagasii.
